MapMan bin: Protein translocation > nucleus > nucleocytoplasmic transport > cargo receptor activities > import karyopherin (IMB5)
Species: Prasinoderma coloniale
Database: MapMan bin assignment (PLAZA 5.0)
Identifier: 23.5.1.2.6
Parent bin: Protein translocation > nucleus > nucleocytoplasmic transport > cargo receptor activities

Genes assigned to this bin (1):
- PRCOL_00002313
